Polyamine metabolism > putrescine biosynthesis > cytosolic pathway > ornithine decarboxylase
Carpinus fangiana, MapMan bin assignment (PLAZA 5.0)

Identifier: 8.1.2.1
Parent bin: Polyamine metabolism > putrescine biosynthesis > cytosolic pathway

Genes assigned to this bin (2):
- Cfa014016
- Cfa026818
